# DNA replication - Clostridium sp. AWRP
KEGG pathway clos03030
Organism: Clostridium sp. AWRP (Prokaryotes > Bacteria > Clostridia > Clostridium)
Genes are placed on KEGG's reference pathway by orthology. The organism may not use every step.
Class: Genetic Information Processing > Replication and repair

A complex network of interacting proteins and enzymes is required for DNA replication. Generally, DNA replication follows a multistep enzymatic pathway. At the DNA replication fork, a DNA helicase (DnaB or MCM complex) precedes the DNA synthetic machinery and unwinds the duplex parental DNA in cooperation with the SSB or RPA. On the leading strand, replication occurs continuously in a 5 to 3 direction, whereas on the lagging strand, DNA replication occurs discontinuously by synthesis and joining of short Okazaki fragments. In prokaryotes, the leading strand replication apparatus consists of a DNA polymerase (pol III core), a sliding clamp (beta), and a clamp loader (gamma delta complex). The DNA primase (DnaG) is needed to form RNA primers. Normally, during replication of the lagging-strand DNA template, an RNA primer is removed either by an RNase H or by the 5 to 3 exonuclease activity of DNA pol I, and the DNA ligase joins the Okazaki fragments. In eukaryotes, three DNA polymerases (alpha, delta, and epsilon) have been identified. DNA primase forms a permanent complex with DNA polymerase alpha. PCNA and RFC function as a clamp and a clamp loader. FEN 1 and RNase H1 remove the RNA from the Okazaki fragments and DNA ligase I joins the DNA.

## Genes
* DMR38_09790: 3'-5' exonuclease [K02342; EC 2.7.7.7]
* DMR38_18165: exonuclease [K02342; EC 2.7.7.7]
* DMR38_01505: DNA polymerase III subunit alpha [K02337; EC 2.7.7.7]
* polC (DMR38_15535): DNA polymerase III subunit alpha [K03763; EC 2.7.7.7]
* dnaX (DMR38_00345): DNA polymerase III subunit gamma/tau [K02343; EC 2.7.7.7]
* DMR38_00630: DNA polymerase III subunit delta' [K02341; EC 2.7.7.7]
* holA (DMR38_03755): DNA polymerase III subunit delta [K02340; EC 2.7.7.7]
* DMR38_00010: DNA polymerase III subunit beta [K02338; EC 2.7.7.7]
* dnaB (DMR38_18290): replicative DNA helicase [K02314; EC 5.6.2.3]
* DMR38_21540: replicative DNA helicase [K02314; EC 5.6.2.3]
* DMR38_03910: DNA primase [K02316; EC 2.7.7.101]
* ssb (DMR38_04695): single-stranded DNA-binding protein [K03111]
* ssb (DMR38_20935): single-stranded DNA-binding protein [K03111]
* ssb (DMR38_21575): single-stranded DNA-binding protein [K03111]
* DMR38_06550: ribonuclease HII [K03470; EC 3.1.26.4]
* polA (DMR38_16825): DNA polymerase I [K02335; EC 2.7.7.7]
* ligA (DMR38_18475): NAD-dependent DNA ligase LigA [K01972; EC 6.5.1.2]
